MapMan bin: RNA processing > mRNA silencing > miRNA pathway > RNA-induced silencing complex (RISC) assembly and export > miRNA nuclear export factor (HASTY)
Species: Marchantia polymorpha
Database: MapMan bin assignment (MapMan store resource 538)
Identifier: 16.5.2.2.6
Parent bin: RNA processing > mRNA silencing > miRNA pathway > RNA-induced silencing complex (RISC) assembly and export

Genes assigned to this bin (1):
- mapoly0015s0189
